Pathway: Peroxisome - Tribolium castaneum (red flour beetle)
KEGG pathway tca04146
Organism: Tribolium castaneum (red flour beetle) (Eukaryotes > Animals > Insects > Coleoptera)
Derived from the reference map by orthology, which does not show that the pathway is active here.
Class: Cellular Processes > Transport and catabolism

Interactions and regulation (reference wiring, genes placed by orthology)
* Pex1 is linked to Pex6 (relation type not given).
* Pex7 is linked to Pex5 (relation type not given).
* Pex5 is linked to Pex14 (relation type not given).
* Pex13 is linked to Pex14 (relation type not given).

Genes
* Pex16 (659237): peroxisomal membrane protein PEX16 [K13335]
* Pex3 (658569): peroxisomal biogenesis factor 3 [K13336]
* Pex19 (656605): peroxisomal biogenesis factor 19 [K13337]
* Pmp70 (660313): ATP-binding cassette sub-family D member 3 [K05677; EC 7.6.2.4]
* Pex1 (660483): peroxisome biogenesis protein 1 [K13338; EC 3.6.4.-]
* Pex6 (659974): peroxisome assembly factor 2 [K13339; EC 3.6.4.-]
* Pex7 (658377): peroxisomal targeting signal 2 receptor [K13341]
* Pex5 (659268): peroxisomal targeting signal 1 receptor [K13342]
* Pex14 (661861): peroxisomal membrane protein PEX14 [K13343]
* Pex13 (655907): peroxisomal membrane protein PEX13 [K13344]
* Pex12 (655690): peroxisome assembly protein 12 [K13345]
* 660863: peroxisome biogenesis factor 10 [K13346; EC 2.3.2.27]
* 103313393: peroxisome biogenesis factor 2 [K06664; EC 2.3.2.27, 2.3.2.36]
* 662390: peroxisomal membrane protein 2 [K13347]
* Mpv17 (661949): protein Mpv17 [K13348]
* 657213: mpv17-like protein 2 [K13348]
* 663699: mpv17-like protein 2 [K13348]
* 103314362: mpv17-like protein [K13348]
* 103314043: mpv17-like protein [K13349]
* Pex11ab (663444): peroxisomal membrane protein 11B [K13352]
* 661997: peroxisomal membrane protein 11C [K13353]
* PMP34 (660427): peroxisomal membrane protein PMP34 [K13354]
* Hacl (664029): 2-hydroxyacyl-CoA lyase 1 [K12261; EC 4.1.2.63]
* Amacr (663495): alpha-methylacyl-CoA racemase [K01796; EC 5.1.99.4]
* 658138: phytanoyl-CoA dioxygenase, peroxisomal [K00477; EC 1.14.11.18]
* ACOX1 (662475): probable peroxisomal acyl-coenzyme A oxidase 1 [K00232; EC 1.3.3.6]
* 658001: peroxisomal acyl-coenzyme A oxidase 3 [K00232; EC 1.3.3.6]
* 660385: peroxisomal acyl-coenzyme A oxidase 3 [K00232; EC 1.3.3.6]
* ScpX (657233): Sterol carrier protein X-related thiolase [K08764; EC 2.3.1.176]
* 656420: delta(3,5)-Delta(2,4)-dienoyl-CoA isomerase, mitochondrial [K12663; EC 5.3.3.21]
* 659277: delta(3,5)-Delta(2,4)-dienoyl-CoA isomerase, mitochondrial [K12663; EC 5.3.3.21]
* ABCD (659858): ATP-binding cassette sub-family D member 2 [K05676; EC 7.6.2.4]
* Acsl (662595): long-chain-fatty-acid--CoA ligase 4 [K01897; EC 6.2.1.3]
* 659029: long-chain-fatty-acid--CoA ligase 5 [K01897; EC 6.2.1.3]
* Dci (662039): enoyl-CoA delta isomerase 2, mitochondrial [K13239; EC 5.3.3.8]
* 100142560: nucleoside diphosphate-linked moiety X motif 19 [K13355; EC 3.6.1.77]
* 659316: carnitine O-acetyltransferase [K00624; EC 2.3.1.7]
* Dhap-at (660119): dihydroxyacetone phosphate acyltransferase [K00649; EC 2.3.1.42]
* Agps (658221): alkyldihydroxyacetonephosphate synthase [K00803; EC 2.5.1.26]
* 662226: putative fatty acyl-CoA reductase CG5065 [K13356; EC 1.2.1.84]
* 657681: putative fatty acyl-CoA reductase CG5065 [K13356; EC 1.2.1.84]
* 655283: putative fatty acyl-CoA reductase CG5065 [K13356; EC 1.2.1.84]
* 657191: fatty acyl-CoA reductase 1 [K13356; EC 1.2.1.84]
* 656943: putative fatty acyl-CoA reductase CG5065 [K13356; EC 1.2.1.84]
* 656856: putative fatty acyl-CoA reductase CG5065 [K13356; EC 1.2.1.84]
* 661466: putative fatty acyl-CoA reductase CG5065 [K13356; EC 1.2.1.84]
* 658800: fatty acyl-CoA reductase 1 [K13356; EC 1.2.1.84]
* 659524: putative fatty acyl-CoA reductase CG5065 [K13356; EC 1.2.1.84]
* 662610: putative fatty acyl-CoA reductase CG5065 [K13356; EC 1.2.1.84]
* 662263: putative fatty acyl-CoA reductase CG8306 [K13356; EC 1.2.1.84]
* 663534: putative fatty acyl-CoA reductase CG5065 [K13356; EC 1.2.1.84]
* 659392: putative fatty acyl-CoA reductase CG5065 [K13356; EC 1.2.1.84]
* 656109: putative fatty acyl-CoA reductase CG5065 [K13356; EC 1.2.1.84]
* 657230: fatty acyl-CoA reductase 2-like [K13356; EC 1.2.1.84]
* 660572: fatty acyl-CoA reductase 1 [K13356; EC 1.2.1.84]
* 661734: putative fatty acyl-CoA reductase CG5065 [K13356; EC 1.2.1.84]
* 100142513: putative fatty acyl-CoA reductase CG5065 [K13356; EC 1.2.1.84]
* 656776: putative fatty acyl-CoA reductase CG5065 [K13356; EC 1.2.1.84]
* 660187: putative fatty acyl-CoA reductase CG5065 [K13356; EC 1.2.1.84]
* 100141869: putative fatty acyl-CoA reductase CG5065 [K13356; EC 1.2.1.84]
* 100142091: putative fatty acyl-CoA reductase CG5065 [K13356; EC 1.2.1.84]
* 659998: putative fatty acyl-CoA reductase CG5065 [K13356; EC 1.2.1.84]
* 656115: putative fatty acyl-CoA reductase CG5065 [K13356; EC 1.2.1.84]
* 656491: putative fatty acyl-CoA reductase CG5065 [K13356; EC 1.2.1.84]
* 656406: putative fatty acyl-CoA reductase CG5065 [K13356; EC 1.2.1.84]
* Mvk (661052): mevalonate kinase [K00869; EC 2.7.1.36]
* 663114: phosphomevalonate kinase [K13273; EC 2.7.4.2]
* 657288: serine--pyruvate aminotransferase [K00830; EC 2.6.1.44, 2.6.1.45, 2.6.1.51]
* 657046: serine--pyruvate aminotransferase, mitochondrial [K00830; EC 2.6.1.44, 2.6.1.45, 2.6.1.51]
* 657363: serine--pyruvate aminotransferase [K00830; EC 2.6.1.44, 2.6.1.45, 2.6.1.51]
* Daao2 (663711): D-aspartate oxidase [K00273; EC 1.4.3.3]
* Daao1 (657558): D-aspartate oxidase [K00272; EC 1.4.3.1]
* 661014: cytosolic isocitrate dehydrogenase [NADP] [K00031; EC 1.1.1.42]
* 659013: isocitrate dehydrogenase [NADP], mitochondrial [K00031; EC 1.1.1.42]
* Idh (657289): isocitrate dehydrogenase [NADP] cytoplasmic [K00031; EC 1.1.1.42]
* Hmgcl (661818): hydroxymethylglutaryl-CoA lyase, mitochondrial [K01640; EC 4.1.3.4]
* Hao (659094): hydroxyacid oxidase 1 [K11517; EC 1.1.3.15]
* Cat (655157): catalase-like [K03781; EC 1.11.1.6]
* 658645: catalase [K03781; EC 1.11.1.6]
* 658708: catalase-like [K03781; EC 1.11.1.6]
* Prx5 (657719): peroxiredoxin-5, mitochondrial [K11187; EC 1.11.1.24]
* 660957: superoxide dismutase [Cu-Zn] [K04565; EC 1.15.1.1]
* 659556: superoxide dismutase-like protein [K04565; EC 1.15.1.1]
* Sod1 (656682): superoxide dismutase [Cu-Zn] [K04565; EC 1.15.1.1]
* Sod2 (661168): superoxide dismutase [Mn], mitochondrial [K04564; EC 1.15.1.1]
* 659484: peroxiredoxin 1 [K13279; EC 1.11.1.24]
* 659393: peroxiredoxin 1 [K13279; EC 1.11.1.24]
* ry (656621): xanthine dehydrogenase [K00106; EC 1.17.1.4, 1.17.3.2]
* 656938: indole-3-acetaldehyde oxidase [K00106; EC 1.17.1.4, 1.17.3.2]
* 655982: indole-3-acetaldehyde oxidase [K00106; EC 1.17.1.4, 1.17.3.2]
* 656059: xanthine dehydrogenase/oxidase [K00106; EC 1.17.1.4, 1.17.3.2]
* Dhrs4 (659077): dehydrogenase/reductase (SDR family) member 4 [K11147; EC 1.1.-.-]
* 658998: dehydrogenase/reductase SDR family member 4 [K11147; EC 1.1.-.-]
